Organism: Pistricoccus aurantiacus. Proteins placed by automatic annotation (unreviewed entries).

Member: apolipoprotein N-acyltransferase (EC 2.3.1.269). Genes: lnt (FGL86_15975, A0A5B8STG0)
  N-terminal S-1,2-diacyl-sn-glyceryl-L-cysteinyl-[lipoprotein] + a glycerophospholipid = N-acyl-S-1,2-diacyl-sn-glyceryl-L-cysteinyl-[lipoprotein] + a 2-acyl-sn-glycero-3-phospholipid + H(+) [RHEA:48228]

Pathway: lipoprotein biosynthesis (N-acyl transfer) (protein modification) in Pistricoccus aurantiacus.
